Pathway: Carbon fixation pathways in prokaryotes - Svornostia abyssi
KEGG pathway pbaj00720
Organism: Svornostia abyssi (Prokaryotes > Bacteria > Actinomycetota > Svornostia)
The steps and any description are KEGG's general ones. This genome's genes are matched to them by orthology.
Class: Metabolism > Energy metabolism

[Reactions]
* Acetyl-CoA => Malonyl-CoA. ATP + Acetyl-CoA + HCO3- <=> ADP + Orthophosphate + Malonyl-CoA (R00742, EC 6.4.1.2). Catalysed by acetyl-CoA carboxylase biotin carboxyl carrier protein: LRS13_23430.
* 3-Hydroxypropionyl-CoA => Propenoyl-CoA. 3-Hydroxypropionyl-CoA <=> Propenoyl-CoA + H2O (R03045, EC 4.2.1.116). Catalysed by 3-hydroxypropionyl-coenzyme A dehydratase: LRS13_12985.
* (S)-Methylmalonyl-CoA => (R)-Methylmalonyl-CoA. (R)-Methylmalonyl-CoA <=> (S)-Methylmalonyl-CoA (R02765, EC 5.1.99.1). Catalysed by methylmalonyl-CoA/ethylmalonyl-CoA epimerase: mce (LRS13_02795).
* (R)-Methylmalonyl-CoA <=> Succinyl-CoA (R00833, EC 5.4.99.2). Catalysed by methylmalonyl-CoA mutase, N-terminal domain: LRS13_00110, LRS13_01110.
* Succinate <=> Fumarate. Quinone + Succinate <=> Hydroquinone + Fumarate (R02164, EC 1.3.5.1). Catalysed by succinate dehydrogenase flavoprotein subunit: LRS13_09760; succinate dehydrogenase iron-sulfur subunit: LRS13_09750.
* Fumarate <=> (S)-Malate. (S)-Malate <=> Fumarate + H2O (R01082, EC 4.2.1.2). Catalysed by fumarate hydratase, class II: LRS13_02580.
* L-Malyl-CoA <=> Acetyl-CoA + Glyoxylate (R00473, EC 4.1.3.24). Catalysed by malyl-CoA/(S)-citramalyl-CoA lyase: LRS13_14185.
* Propanoyl-CoA => L-erythro-3-Methylmalyl-CoA. Propanoyl-CoA + Glyoxylate <=> L-erythro-3-Methylmalyl-CoA (R00934, EC 4.1.3.24). Catalysed by malyl-CoA/(S)-citramalyl-CoA lyase: LRS13_14185.
* (3S)-Citramalyl-CoA <=> Acetyl-CoA + Pyruvate (R00237, EC 4.1.3.25). Catalysed by malyl-CoA/(S)-citramalyl-CoA lyase: LRS13_14185.
* 4-Hydroxybutyryl-CoA => Crotonoyl-CoA. 4-Hydroxybutyryl-CoA <=> Crotonoyl-CoA + H2O (R10782, EC 4.2.1.120). Catalysed by 4-hydroxybutyryl-CoA dehydratase / vinylacetyl-CoA-Delta-isomerase: LRS13_24990.
* Crotonoyl-CoA => (S)-3-Hydroxybutanoyl-CoA. (S)-3-Hydroxybutanoyl-CoA <=> Crotonoyl-CoA + H2O (R03026, EC 4.2.1.17). Catalysed by enoyl-CoA hydratase / 3-hydroxyacyl-CoA dehydrogenase: LRS13_22595.
* (S)-3-Hydroxybutanoyl-CoA => Acetoacetyl-CoA. (S)-3-Hydroxybutanoyl-CoA + NAD+ <=> Acetoacetyl-CoA + NADH + H+ (R01975, EC 1.1.1.35). Catalysed by enoyl-CoA hydratase / 3-hydroxyacyl-CoA dehydrogenase: LRS13_22595.
* Acetoacetyl-CoA => Acetyl-CoA. 2 Acetyl-CoA <=> CoA + Acetoacetyl-CoA (R00238, EC 2.3.1.9). Catalysed by acetyl-CoA C-acetyltransferase: LRS13_00385, LRS13_00480, LRS13_03305, LRS13_11250, LRS13_11750, LRS13_17920, LRS13_24490.
* Oxaloacetate => (S)-Malate. (S)-Malate + NAD+ <=> Oxaloacetate + NADH + H+ (R00342, EC 1.1.1.37). Catalysed by malate dehydrogenase: LRS13_09800.
* Succinate => Succinyl-CoA. ATP + Succinate + CoA <=> ADP + Orthophosphate + Succinyl-CoA (R00405, EC 6.2.1.5). Catalysed by succinyl-CoA synthetase alpha subunit: sucD (LRS13_01290), LRS13_14080; succinyl-CoA synthetase beta subunit: sucC (LRS13_01285), LRS13_14085.
* Isocitrate => cis-Aconitate. Isocitrate <=> cis-Aconitate + H2O (R01900, EC 4.2.1.3). Catalysed by aconitate hydratase A / 2-methylisocitrate dehydratase: LRS13_06860.
* cis-Aconitate => Citrate. Citrate <=> cis-Aconitate + H2O (R01325, EC 4.2.1.3). Catalysed by aconitate hydratase A / 2-methylisocitrate dehydratase: LRS13_06860.
* 10-Formyltetrahydrofolate => 5,10-Methenyltetrahydrofolate. 5,10-Methenyltetrahydrofolate + H2O <=> 10-Formyltetrahydrofolate + H+ (R01655, EC 3.5.4.9). Catalysed by methylenetetrahydrofolate dehydrogenase (NADP+) / methenyltetrahydrofolate cyclohydrolase: folD (LRS13_16290).
* 5,10-Methenyltetrahydrofolate => 5,10-Methylenetetrahydrofolate. 5,10-Methylenetetrahydrofolate + NADP+ <=> 5,10-Methenyltetrahydrofolate + NADPH (R01220, EC 1.5.1.5). Catalysed by methylenetetrahydrofolate dehydrogenase (NADP+) / methenyltetrahydrofolate cyclohydrolase: folD.
* 5,10-Methylenetetrahydrofolate => 5-Methyltetrahydrofolate. 5-Methyltetrahydrofolate + NAD+ <=> 5,10-Methylenetetrahydrofolate + NADH + H+ (R07168, EC 1.5.1.54). Catalysed by methylenetetrahydrofolate reductase (NADH): metF (LRS13_07260).
* Acetate => Acetyl-CoA. ATP + Acetate + CoA <=> AMP + Diphosphate + Acetyl-CoA (R00235, EC 6.2.1.1). Catalysed by acetyl-CoA synthetase: LRS13_07970, LRS13_14015, LRS13_18675.

[Other genes on the map]
* LRS13_09745: CoB--CoM heterodisulfide reductase iron-sulfur subunit
